MapMan bin: Lipid metabolism > glycerolipid biosynthesis > phosphatidylethanolamine > mitochondrial phosphatidylserine decarboxylation pathway > phosphatidylserine decarboxylase
Species: Chenopodium quinoa
Database: MapMan bin assignment (PLAZA 5.0)
Identifier: 5.2.4.3.3
Parent bin: Lipid metabolism > glycerolipid biosynthesis > phosphatidylethanolamine > mitochondrial phosphatidylserine decarboxylation pathway

Genes assigned to this bin (2):
- LOC110722814 (phosphatidylserine decarboxylase proenzyme 1, mitochondrial-like)
- LOC110732353 (phosphatidylserine decarboxylase proenzyme 1, mitochondrial-like)
